L-serine biosynthesis I

Organism: Salvia miltiorrhiza Bunge
Source: RedsageCyc enzyme list, placed on PMN pathways by enzyme name (computationally predicted pathway/genome database)

Identifier: SERSYN-PWY
Pathway class: L-serine Biosynthesis
Linked pathways: 3-phospho-D-glycerate -> glycolysis I (from glucose 6-phosphate); L-serine -> L-tryptophan biosynthesis -> glycine biosynthesis I -> L-cysteine biosynthesis I; 3-phospho-D-glycerate -> Glycolysis
Evidence in the reference record: experimental

Summary (from the reference record of this pathway):
Serine biosynthesis in plants proceeds by two pathways, the so called phosphorylated pathway and the glycolate pathway. In the phosphorylated pathway (depicted here), serine is derived from 3-phosphoglycerate, an intermediate of glycolysis. This pathway also operates in bacteria, yeast, and animals. In the glycolate pathway, which is part of photorespiration (photorespiration), serine is derived from glycolate via glycine. The glycolate pathway dominates in the photosynthetic tissues. Most of the serine produced in this pathway continues with the photorespiration pathway and is returned to Calvin cycle via hydroxypyruvate and glycerate. The phosphorylated pathway is thought to contribute to serine biosynthesis in the dark and in non-photosynthetic tissues. Genes of the phosphorylated pathway are upregulated by high salinity, flood and cold. It indicates that the phosphorylated pathway is also important in supplying serine under environmental stresses.

Reaction steps:
1. 3-phospho-D-glycerate + NAD+ <=> H+ + 3-phosphooxypyruvate + NADH (EC 1.1.1.95; PGLYCDEHYDROG-RXN)
   enzyme: D-3-phosphoglycerate dehydrogenase, encoded by SMIL_00018527, SMIL_00018959, SMIL_00003363, SMIL_00017148
2. L-glutamate + 3-phosphooxypyruvate <=> O-phospho-L-serine + 2-oxoglutarate (EC 2.6.1.52; PSERTRANSAM-RXN)
   enzyme: 3-phosphoserine aminotransferase, encoded by SMIL_00017445, SMIL_00016388, SMIL_00026934, SMIL_00027720
3. O-phospho-L-serine + H2O => L-serine + phosphate (EC 3.1.3.3; RXN0-5114; location: periplasm (sensu Gram-negative Bacteria), cytosol)
   no enzyme is linked to this step in the database

Genes (8): SMIL_00018527, SMIL_00018959, SMIL_00003363, SMIL_00017148, SMIL_00017445, SMIL_00016388, SMIL_00026934, SMIL_00027720
